CDP-diacylglycerol biosynthesis III in Minicystis rosea
Subsystem of Minicystis-rosea (paromita98/RECONSTRUCTION-OF-GENOME-SCALE-METABOLIC-MODEL), a genome-scale metabolic model of Minicystis rosea. It holds 19 reactions and 1 gene.

1. sn-Glycerol-3-phosphate:NAD+ 2-oxidoreductase, EC 1.1.1.94
   H+ + NADH + Glycerone-phosphate -> NAD + Glycerol-3-phosphate  (cytosol)
   Genes: NZ_CP016211_1_9488050_9489042
   KEGG R00842; MetaNetX MNXR99876

2. sn-Glycerol-3-phosphate:NADP+ 2-oxidoreductase, EC 1.1.1.94
   H+ + NADPH + Glycerone-phosphate -> NADP + Glycerol-3-phosphate  (cytosol)
   Genes: NZ_CP016211_1_9488050_9489042
   KEGG R00844; MetaNetX MNXR99877

3. Acyl-CoA:2-acyl-sn-glycerol-3-phosphate O-acyltransferase, EC 2.3.1.51
   Acyl-CoA + 2-Acyl-sn-glycerol 3-phosphate -> H+ + CoA + 1,2-diacyl-sn-glycerol 3-phosphate  (cytosol)
   KEGG R02242; MetaNetX MNXR107401

4. 1-tetradecanoyl-sn-glycerol 3-phosphate O-acyltransferase (n-C12:0), EC 2.3.1.51
   H+ + Dodecanoyl-ACP + 1-dodecanoyl-sn-glycerol 3-phosphate -> ACP + 1,2-didodecanoyl-sn-glycerol 3-phosphate  (cytosol)

5. 1-tetradecanoyl-sn-glycerol 3-phosphate O-acyltransferase (n-C14:0), EC 2.3.1.51
   H+ + Myristoyl-ACP + 1-tetradecanoyl-sn-glycerol 3-phosphate <-> ACP + 1,2-ditetradecanoyl-sn-glycerol 3-phosphate  (cytosol)
   MetaNetX MNXR120588

6. 1-tetradec-7-enoyl-sn-glycerol 3-phosphate O-acyltransferase (n-C14:1), EC 2.3.1.51
   Tetradecenoyl-ACP + 1-tetradec-7-enoyl-sn-glycerol 3-phosphate -> ACP + 1,2-ditetradec-7-enoyl-sn-glycerol 3-phosphate  (cytosol)

7. 1-hexadecanoyl-sn-glycerol 3-phosphate O-acyltransferase (n-C16:0), EC 2.3.1.51
   Palmitoyl-ACP + 1-hexadecanoyl-sn-glycerol 3-phosphate -> ACP + 1,2-dihexadecanoyl-sn-glycerol 3-phosphate  (cytosol)

8. 1-hexadec-7-enoyl-sn-glycerol 3-phosphate O-acyltransferase (n-C16:1), EC 2.3.1.51
   Hexadecenoyl-ACP + 1-hexadec-9-enoyl-sn-glycerol 3-phosphate -> ACP + 1,2-dihexadec-9-enoyl-sn-glycerol 3-phosphate  (cytosol)

9. 1-octadecanoyl-sn-glycerol 3-phosphate O-acyltransferase (n-C18:0), EC 2.3.1.51
   H+ + Octadecanoyl-ACP + 1-octadecanoyl-sn-glycerol 3-phosphate -> ACP + 1,2-dioctadecanoyl-sn-glycerol 3-phosphate  (cytosol)

10. 1-octadec-7-enoyl-sn-glycerol 3-phosphate O-acyltransferase (n-C18:1), EC 2.3.1.51
   Octadecenoyl-ACP + 1-octadec-11-enoyl-sn-glycerol 3-phosphate -> ACP + 1,2-dioctadec-11-enoyl-sn-glycerol 3-phosphate  (cytosol)

11. palmitoyl-1-acylglycerol-3-phosphate O-acyltransferase, EC 2.3.1.51
   Palmitoyl-CoA + 1-hexadecanoyl-sn-glycerol 3-phosphate -> CoA + 1,2-dihexadecanoyl-sn-glycerol 3-phosphate  (cytosol)

12. myristoyl-1-acylglycerol-3-phosphate O-acyltransferase, EC 2.3.1.51
   H+ + Myristoyl-CoA + 1-tetradecanoyl-sn-glycerol 3-phosphate -> CoA + 1,2-ditetradecanoyl-sn-glycerol 3-phosphate  (cytosol)
   MetaNetX MNXR120587

13. stearoyl-1-acylglycerol-3-phosphate O-acyltransferase, EC 2.3.1.51
   H+ + strcoa + 1-octadecanoyl-sn-glycerol 3-phosphate -> CoA + 1,2-dioctadecanoyl-sn-glycerol 3-phosphate  (cytosol)

14. isoheptadecanoyl-1-acylglycerol-3-phosphate O-acyltransferase, EC 2.3.1.51
   fa11coa + 1-isoheptadecanoyl-sn-glycerol 3-phosphate -> H+ + CoA + 1,2-diisoheptadecanoyl-sn-glycerol 3-phosphate  (cytosol)

15. anteisoheptadecanoyl-1-acylglycerol-3-phosphate O-acyltransferase, EC 2.3.1.51
   fa12coa + 1-anteisoheptadecanoyl-sn-glycerol 3-phosphate -> H+ + CoA + 1,2-dianteisoheptadecanoyl-sn-glycerol 3-phosphate  (cytosol)

16. isotetradecanoyl-1-acylglycerol-3-phosphate O-acyltransferase, EC 2.3.1.51
   fa1coa + 1-isotetradecanoyl-sn-glycerol 3-phosphate -> H+ + CoA + 1,2-diisotetradecanoyl-sn-glycerol 3-phosphate  (cytosol)

17. isopentadecanoyl-1-acylglycerol-3-phosphate O-acyltransferase, EC 2.3.1.51
   fa3coa + 1-isopentadecanoyl-sn-glycerol 3-phosphate -> H+ + CoA + 1,2-diisopentadecanoyl-sn-glycerol 3-phosphate  (cytosol)

18. anteisopentadecanoyl-1-acylglycerol-3-phosphate O-acyltransferase, EC 2.3.1.51
   fa4coa + 1-anteisopentadecanoyl-sn-glycerol 3-phosphate -> H+ + CoA + 1,2-dianteisopentadecanoyl-sn-glycerol 3-phosphate  (cytosol)

19. isohexadecanoyl-1-acylglycerol-3-phosphate O-acyltransferase, EC 2.3.1.51
   fa6coa + 1-isohexadecanoyl-sn-glycerol 3-phosphate -> H+ + CoA + 1,2-diisohexadecanoyl-sn-glycerol 3-phosphate  (cytosol)